Glycine, serine and threonine metabolism in Henningerozyma blattae
Subsystem of ecModel_batch_curated (Yeast-Species-GEMs, ec_Tetrapisispora_blattae_GEM), a genome-scale metabolic model of Henningerozyma blattae. It holds 71 reactions and 35 genes.

1. 4-hydroxy-L-threonine synthase, EC 4.2.3.1
   4-(phosphonooxy)-L-threonine + H2O => 4-hydroxy-L-threonine + phosphate  (cytoplasm)
   Genes: I2H6D6_TETBL

2. alanine glyoxylate aminotransferase, EC 2.6.1.44
   glyoxylate + L-alanine => L-glycine + pyruvate  (cytoplasm)
   Genes: I2H7C6_TETBL

3. glycine hydroxymethyltransferase (reversible) (arm)
   5,10-methylenetetrahydrofolate + H2O + L-glycine => pmet_r_0502_REV  (cytoplasm)
   Genes: I2H674_TETBL or I2H7C5_TETBL or I2H300_TETBL

4. glycine hydroxymethyltransferase (reversible) (No1)
   1.7581e-05 prot_I2H674 + pmet_r_0502_REV => L-serine + THF  (cytoplasm)
   Genes: I2H674_TETBL

5. L-serine deaminase, EC 4.3.1.17, 4.3.1.19
   L-serine => ammonium + pyruvate  (cytoplasm)
   Genes: I2GVY3_TETBL

6. L-serine dehydrogenase, EC 1.1.1.381
   L-serine + NADP(+) => H+ + L-alpha-formylglycine + NADPH  (cytoplasm)
   Genes: I2H2K6_TETBL

7. cystathionine beta-synthase (No1)
   L-homocysteine + L-serine + 1.292e-05 prot_I2H4B3 => H2O + L-cystathionine  (cytoplasm)
   Genes: I2H4B3_TETBL

8. cystathionine g-lyase, EC 4.4.1.1
   H2O + L-cystathionine => 2-oxobutanoate + ammonium + L-cysteine  (cytoplasm)
   Genes: I2H4H5_TETBL

9. O-succinylhomoserine lyase (L-cysteine), EC 4.4.1.1
   L-cysteine + O-succinyl-L-homoserine => H+ + L-cystathionine + succinate  (cytoplasm)
   Genes: I2H579_TETBL or I2H4H5_TETBL

10. O-succinylhomoserine lyase (L-cysteine) (reversible), EC 4.4.1.1
   H+ + L-cystathionine + succinate => L-cysteine + O-succinyl-L-homoserine  (cytoplasm)
   Genes: I2H579_TETBL or I2H4H5_TETBL

11. glycine hydroxymethyltransferase (arm)
   L-serine + THF => pmet_r_0502  (cytoplasm)
   Genes: I2H674_TETBL or I2H7C5_TETBL or I2H300_TETBL

12. glycine hydroxymethyltransferase (No1)
   pmet_r_0502 + 1.8519e-05 prot_I2H674 => 5,10-methylenetetrahydrofolate + H2O + L-glycine  (cytoplasm)
   Genes: I2H674_TETBL

13. glycine hydroxymethyltransferase (No2)
   pmet_r_0502 + 1.8519e-05 prot_I2H7C5 => 5,10-methylenetetrahydrofolate + H2O + L-glycine  (cytoplasm)
   Genes: I2H7C5_TETBL

14. glycine hydroxymethyltransferase (No3)
   pmet_r_0502 + 1.8519e-05 prot_I2H300 => 5,10-methylenetetrahydrofolate + H2O + L-glycine  (cytoplasm)
   Genes: I2H300_TETBL

15. tryptophan synthase (indoleglycerol phosphate) (No1)
   1-C-(indol-3-yl)glycerol 3-phosphate + L-serine + 0.012456 prot_I2GX34 => glyceraldehyde 3-phosphate + H2O + L-tryptophan  (cytoplasm)
   Genes: I2GX34_TETBL

16. glycine hydroxymethyltransferase (reversible) (No2)
   1.7581e-05 prot_I2H7C5 + pmet_r_0502_REV => L-serine + THF  (cytoplasm)
   Genes: I2H7C5_TETBL

17. glycine hydroxymethyltransferase (reversible) (No3)
   1.7581e-05 prot_I2H300 + pmet_r_0502_REV => L-serine + THF  (cytoplasm)
   Genes: I2H300_TETBL

18. sedoheptulose bisphosphatase, EC 3.1.3.37
   sedoheptulose 1,7-bisphosphate => phosphate + sedoheptulose 7-phosphate  (cytoplasm)
   Genes: I2GZD7_TETBL

19. aspartate kinase (No1)
   ATP + L-aspartate + 1.2237e-06 prot_I2H3G3 => 4-phospho-L-aspartate + ADP  (cytoplasm)
   Genes: I2H3G3_TETBL

20. aspartate-semialdehyde dehydrogenase, EC 1.2.1.11
   4-phospho-L-aspartate + H+ + NADPH => L-aspartate 4-semialdehyde + NADP(+) + phosphate  (cytoplasm)
   Genes: I2H7Q6_TETBL

21. homoserine dehydrogenase (NADH) (No1)
   H+ + L-aspartate 4-semialdehyde + NADH + 1.2302e-05 prot_I2H587 => L-homoserine + NAD  (cytoplasm)
   Genes: I2H587_TETBL

22. homoserine kinase, EC 2.7.1.39
   ATP + L-homoserine => ADP + H+ + O-phospho-L-homoserine  (cytoplasm)
   Genes: I2GXH1_TETBL

23. threonine synthase, EC 4.2.3.1
   H2O + O-phospho-L-homoserine => L-threonine + phosphate  (cytoplasm)
   Genes: I2H6D6_TETBL

24. L-threonine deaminase, EC 4.3.1.17, 4.3.1.19
   L-threonine => 2-oxobutanoate + ammonium  (cytoplasm)
   Genes: I2GVY3_TETBL

25. threonine aldolase, EC 4.1.2.48
   L-threonine => acetaldehyde + L-glycine  (cytoplasm)
   Genes: I2H3C9_TETBL

26. homoserine dehydrogenase (NADP) (No1)
   H+ + L-aspartate 4-semialdehyde + NADPH + 1.2302e-05 prot_I2H587 => L-homoserine + NADP(+)  (cytoplasm)
   Genes: I2H587_TETBL

27. L-allo-threonine dehydrogenase, EC 1.1.1.381
   L-allothreonine + NADP(+) => H+ + L-2-amino-3-oxobutanoate + NADPH  (cytoplasm)
   Genes: I2H2K6_TETBL

28. L-allo-threonine dehydrogenase (reversible), EC 1.1.1.381
   H+ + L-2-amino-3-oxobutanoate + NADPH => L-allothreonine + NADP(+)  (cytoplasm)
   Genes: I2H2K6_TETBL

29. L-allo-threonine aldolase, EC 4.1.2.48
   L-allothreonine => acetaldehyde + L-glycine  (cytoplasm)
   Genes: I2H3C9_TETBL

30. L-threonine deaminase (No1)
   L-threonine [mitochondrion] + 9.6787e-07 prot_I2H1Q1 [cytoplasm] => 2-oxobutanoate [mitochondrion] + ammonium [mitochondrion]
   Genes: I2H1Q1_TETBL

31. pyruvate dehydrogenase (No1)
   CoA [mitochondrion] + NAD [mitochondrion] + pyruvate [mitochondrion] + 3.9739e-06 prot_I2H308 [cytoplasm] + 3.9739e-06 prot_I2GXC8 [cytoplasm] + 3.9739e-06 prot_I2GZN5 [cytoplasm] + 3.9739e-06 prot_I2H6C2 [cytoplasm] + 3.9739e-06 prot_I2H752 [cytoplasm] => acetyl-CoA [mitochondrion] + CO2 [mitochondrion] + NADH [mitochondrion]
   Genes: I2GXC8_TETBL and I2H6C2_TETBL and I2H308_TETBL and I2GZN5_TETBL and I2H752_TETBL

32. tetrahydrofolate aminomethyltransferase (No1)
   5,10-methenyl-THF [mitochondrion] + H2O [mitochondrion] + 3.0899e-07 prot_I2H308 [cytoplasm] + 3.0899e-07 prot_I2H426 [cytoplasm] + 3.0899e-07 prot_I2H6V4 [cytoplasm] + 3.0899e-07 prot_I2H784 [cytoplasm] => 5-formyltetrahydrofolic acid [mitochondrion] + H+ [mitochondrion]
   Genes: I2H426_TETBL and I2H784_TETBL and I2H308_TETBL and I2H6V4_TETBL

33. PS synthase (1-16:0, 2-16:1), ER membrane (No1)
   CDP-diacylglycerol (1-16:0, 2-16:1) [endoplasmic reticulum membrane] + L-serine [endoplasmic reticulum membrane] + 0.00017921 prot_I2H1N0 [cytoplasm] => H+ [endoplasmic reticulum membrane] + CMP [endoplasmic reticulum membrane] + phosphatidyl-L-serine (1-16:0, 2-16:1) [endoplasmic reticulum membrane]
   Genes: I2H1N0_TETBL

34. PS synthase (1-16:1, 2-16:1), ER membrane (No1)
   CDP-diacylglycerol (1-16:1, 2-16:1) [endoplasmic reticulum membrane] + L-serine [endoplasmic reticulum membrane] + 0.00017921 prot_I2H1N0 [cytoplasm] => H+ [endoplasmic reticulum membrane] + CMP [endoplasmic reticulum membrane] + phosphatidyl-L-serine (1-16:1, 2-16:1) [endoplasmic reticulum membrane]
   Genes: I2H1N0_TETBL

35. PS synthase (1-18:0, 2-16:1), ER membrane (No1)
   CDP-diacylglycerol (1-18:0, 2-16:1) [endoplasmic reticulum membrane] + L-serine [endoplasmic reticulum membrane] + 0.00017921 prot_I2H1N0 [cytoplasm] => H+ [endoplasmic reticulum membrane] + CMP [endoplasmic reticulum membrane] + phosphatidyl-L-serine (1-18:0, 2-16:1) [endoplasmic reticulum membrane]
   Genes: I2H1N0_TETBL

36. PS synthase (1-18:1, 2-16:1), ER membrane (No1)
   CDP-diacylglycerol (1-18:1, 2-16:1) [endoplasmic reticulum membrane] + L-serine [endoplasmic reticulum membrane] + 0.00017921 prot_I2H1N0 [cytoplasm] => H+ [endoplasmic reticulum membrane] + CMP [endoplasmic reticulum membrane] + phosphatidyl-L-serine (1-18:1, 2-16:1) [endoplasmic reticulum membrane]
   Genes: I2H1N0_TETBL

37. PS synthase (1-16:0, 2-18:1), ER membrane (No1)
   CDP-diacylglycerol (1-16:0, 2-18:1) [endoplasmic reticulum membrane] + L-serine [endoplasmic reticulum membrane] + 0.00017921 prot_I2H1N0 [cytoplasm] => H+ [endoplasmic reticulum membrane] + CMP [endoplasmic reticulum membrane] + phosphatidyl-L-serine (1-16:0, 2-18:1) [endoplasmic reticulum membrane]
   Genes: I2H1N0_TETBL

38. PS synthase (1-16:1, 2-18:1), ER membrane (No1)
   CDP-diacylglycerol (1-16:1, 2-18:1) [endoplasmic reticulum membrane] + L-serine [endoplasmic reticulum membrane] + 0.00017921 prot_I2H1N0 [cytoplasm] => H+ [endoplasmic reticulum membrane] + CMP [endoplasmic reticulum membrane] + phosphatidyl-L-serine (1-16:1, 2-18:1) [endoplasmic reticulum membrane]
   Genes: I2H1N0_TETBL

39. PS synthase (1-18:0, 2-18:1), ER membrane (No1)
   CDP-diacylglycerol (1-18:0, 2-18:1) [endoplasmic reticulum membrane] + L-serine [endoplasmic reticulum membrane] + 0.00017921 prot_I2H1N0 [cytoplasm] => H+ [endoplasmic reticulum membrane] + CMP [endoplasmic reticulum membrane] + phosphatidyl-L-serine (1-18:0, 2-18:1) [endoplasmic reticulum membrane]
   Genes: I2H1N0_TETBL

40. PS synthase (1-18:1, 2-18:1), ER membrane (No1)
   CDP-diacylglycerol (1-18:1, 2-18:1) [endoplasmic reticulum membrane] + L-serine [endoplasmic reticulum membrane] + 0.00017921 prot_I2H1N0 [cytoplasm] => H+ [endoplasmic reticulum membrane] + CMP [endoplasmic reticulum membrane] + phosphatidyl-L-serine (1-18:1, 2-18:1) [endoplasmic reticulum membrane]
   Genes: I2H1N0_TETBL

41. phosphoserine phosphatase (L-serine), EC 3.1.3.3
   3-phospho-serine + H2O => L-serine + phosphate  (cytoplasm)
   Genes: I2GZM1_TETBL

42. 5-aminolevulinate synthase (No1)
   H+ [mitochondrion] + L-glycine [mitochondrion] + succinyl-CoA [mitochondrion] + 0.00042215 prot_I2GUZ1 [cytoplasm] => 5-aminolevulinate [mitochondrion] + CO2 [mitochondrion] + CoA [mitochondrion]
   Genes: I2GUZ1_TETBL

43. diphosphoglyceromutase (No1)
   1,3-bisphospho-D-glycerate + 5.2411e-07 prot_I2H153 => 2,3-bisphospho-D-glyceric acid + H+  (cytoplasm)
   Genes: I2H153_TETBL

44. diphosphoglyceromutase (reversible) (No1)
   2,3-bisphospho-D-glyceric acid + H+ + 5.2411e-07 prot_I2H153 => 1,3-bisphospho-D-glycerate  (cytoplasm)
   Genes: I2H153_TETBL

45. glycine cleavage system (No1)
   L-glycine [mitochondrion] + NAD [mitochondrion] + THF [mitochondrion] + 3.0899e-07 prot_I2H308 [cytoplasm] + 3.0899e-07 prot_I2H426 [cytoplasm] + 3.0899e-07 prot_I2H6V4 [cytoplasm] + 3.0899e-07 prot_I2H784 [cytoplasm] => 5,10-methylenetetrahydrofolate [mitochondrion] + ammonium [mitochondrion] + CO2 [mitochondrion] + NADH [mitochondrion]
   Genes: I2H426_TETBL and I2H784_TETBL and I2H308_TETBL and I2H6V4_TETBL

46. glycine hydroxymethyltransferase (reversible) (arm)
   5,10-methylenetetrahydrofolate + H2O + L-glycine => pmet_r_0503_REV  (mitochondrion)
   Genes: I2H674_TETBL or I2H7C5_TETBL or I2H300_TETBL

47. glycine hydroxymethyltransferase (reversible) (No1)
   1.7581e-05 prot_I2H674 [cytoplasm] + pmet_r_0503_REV [mitochondrion] => L-serine [mitochondrion] + THF [mitochondrion]
   Genes: I2H674_TETBL

48. glycine hydroxymethyltransferase (arm)
   L-serine + THF => pmet_r_0503  (mitochondrion)
   Genes: I2H674_TETBL or I2H7C5_TETBL or I2H300_TETBL

49. glycine hydroxymethyltransferase (No1)
   1.8519e-05 prot_I2H674 [cytoplasm] + pmet_r_0503 [mitochondrion] => 5,10-methylenetetrahydrofolate [mitochondrion] + H2O [mitochondrion] + L-glycine [mitochondrion]
   Genes: I2H674_TETBL

50. glycine-cleavage complex (lipoamide) (No1)
   H+ [mitochondrion] + L-glycine [mitochondrion] + lipoamide [mitochondrion] + 4.2801e-07 prot_I2H308 [cytoplasm] + 4.2801e-07 prot_I2H426 [cytoplasm] + 4.2801e-07 prot_I2H6V4 [cytoplasm] + 4.2801e-07 prot_I2H784 [cytoplasm] => CO2 [mitochondrion] + S(8)-aminomethyldihydrolipoamide [mitochondrion]
   Genes: I2H426_TETBL and I2H784_TETBL and I2H308_TETBL and I2H6V4_TETBL

51. glycine-cleavage system (lipoamide) (No1)
   S(8)-aminomethyldihydrolipoamide [mitochondrion] + THF [mitochondrion] + 3.0899e-07 prot_I2H308 [cytoplasm] + 3.0899e-07 prot_I2H426 [cytoplasm] + 3.0899e-07 prot_I2H6V4 [cytoplasm] + 3.0899e-07 prot_I2H784 [cytoplasm] => 5,10-methylenetetrahydrofolate [mitochondrion] + ammonium [mitochondrion] + dihydrolipoamide [mitochondrion]
   Genes: I2H426_TETBL and I2H784_TETBL and I2H308_TETBL and I2H6V4_TETBL

52. glycine-cleavage complex (lipoamide) (arm)
   dihydrolipoamide + NAD => pmet_r_0505  (mitochondrion)
   Genes: (I2H426_TETBL and I2H784_TETBL and I2H308_TETBL and I2H6V4_TETBL) or (I2H7R0_TETBL and I2H308_TETBL and I2H4X9_TETBL)

53. glycine-cleavage complex (lipoamide) (No1)
   3.0899e-07 prot_I2H308 [cytoplasm] + 3.0899e-07 prot_I2H426 [cytoplasm] + 3.0899e-07 prot_I2H6V4 [cytoplasm] + 3.0899e-07 prot_I2H784 [cytoplasm] + pmet_r_0505 [mitochondrion] => H+ [mitochondrion] + lipoamide [mitochondrion] + NADH [mitochondrion]
   Genes: I2H426_TETBL and I2H784_TETBL and I2H308_TETBL and I2H6V4_TETBL

54. oxoglutarate dehydrogenase (lipoamide) (No1)
   2-oxoglutarate [mitochondrion] + H+ [mitochondrion] + lipoamide [mitochondrion] + 4.2801e-07 prot_I2H308 [cytoplasm] + 4.2801e-07 prot_I2H4X9 [cytoplasm] + 4.2801e-07 prot_I2H7R0 [cytoplasm] => CO2 [mitochondrion] + S(8)-succinyldihydrolipoamide [mitochondrion]
   Genes: I2H7R0_TETBL and I2H308_TETBL and I2H4X9_TETBL

55. oxoglutarate dehydrogenase (dihydrolipoamide S-succinyltransferase) (No1)
   CoA [mitochondrion] + S(8)-succinyldihydrolipoamide [mitochondrion] + 3.0899e-07 prot_I2H308 [cytoplasm] + 3.0899e-07 prot_I2H4X9 [cytoplasm] + 3.0899e-07 prot_I2H7R0 [cytoplasm] => dihydrolipoamide [mitochondrion] + succinyl-CoA [mitochondrion]
   Genes: I2H7R0_TETBL and I2H308_TETBL and I2H4X9_TETBL

56. glycine-cleavage complex (lipoamide) (No2)
   3.0899e-07 prot_I2H308 [cytoplasm] + pmet_r_0505 [mitochondrion] + 3.0899e-07 prot_I2H4X9 [cytoplasm] + 3.0899e-07 prot_I2H7R0 [cytoplasm] => H+ [mitochondrion] + lipoamide [mitochondrion] + NADH [mitochondrion]
   Genes: I2H7R0_TETBL and I2H308_TETBL and I2H4X9_TETBL

57. glycine-cleavage complex (lipoylprotein) (No1)
   H+ [mitochondrion] + L-glycine [mitochondrion] + lipoylprotein [mitochondrion] + 3.0899e-07 prot_I2H308 [cytoplasm] + 3.0899e-07 prot_I2H426 [cytoplasm] + 3.0899e-07 prot_I2H6V4 [cytoplasm] + 3.0899e-07 prot_I2H784 [cytoplasm] => CO2 [mitochondrion] + S(8)-aminomethyldihydrolipoylprotein [mitochondrion]
   Genes: I2H426_TETBL and I2H784_TETBL and I2H308_TETBL and I2H6V4_TETBL

58. glycine-cleavage complex (lipoylprotein) (No1)
   S(8)-aminomethyldihydrolipoylprotein [mitochondrion] + THF [mitochondrion] + 3.0899e-07 prot_I2H308 [cytoplasm] + 3.0899e-07 prot_I2H426 [cytoplasm] + 3.0899e-07 prot_I2H6V4 [cytoplasm] + 3.0899e-07 prot_I2H784 [cytoplasm] => 5,10-methylenetetrahydrofolate [mitochondrion] + ammonium [mitochondrion] + dihydrolipoylprotein [mitochondrion]
   Genes: I2H426_TETBL and I2H784_TETBL and I2H308_TETBL and I2H6V4_TETBL

59. glycine-cleavage complex (lipoylprotein) (No1)
   dihydrolipoylprotein [mitochondrion] + NAD [mitochondrion] + 3.0899e-07 prot_I2H308 [cytoplasm] + 3.0899e-07 prot_I2H426 [cytoplasm] + 3.0899e-07 prot_I2H6V4 [cytoplasm] + 3.0899e-07 prot_I2H784 [cytoplasm] => H+ [mitochondrion] + lipoylprotein [mitochondrion] + NADH [mitochondrion]
   Genes: I2H426_TETBL and I2H784_TETBL and I2H308_TETBL and I2H6V4_TETBL

60. glycine hydroxymethyltransferase (No2)
   1.8519e-05 prot_I2H7C5 [cytoplasm] + pmet_r_0503 [mitochondrion] => 5,10-methylenetetrahydrofolate [mitochondrion] + H2O [mitochondrion] + L-glycine [mitochondrion]
   Genes: I2H7C5_TETBL

61. glycine hydroxymethyltransferase (No3)
   1.8519e-05 prot_I2H300 [cytoplasm] + pmet_r_0503 [mitochondrion] => 5,10-methylenetetrahydrofolate [mitochondrion] + H2O [mitochondrion] + L-glycine [mitochondrion]
   Genes: I2H300_TETBL

62. glycine hydroxymethyltransferase (reversible) (No2)
   1.7581e-05 prot_I2H7C5 [cytoplasm] + pmet_r_0503_REV [mitochondrion] => L-serine [mitochondrion] + THF [mitochondrion]
   Genes: I2H7C5_TETBL

63. glycine hydroxymethyltransferase (reversible) (No3)
   1.7581e-05 prot_I2H300 [cytoplasm] + pmet_r_0503_REV [mitochondrion] => L-serine [mitochondrion] + THF [mitochondrion]
   Genes: I2H300_TETBL

64. phosphoglycerate dehydrogenase (No1)
   3-phosphonato-D-glycerate(3-) + NAD + 2.3304e-08 prot_I2H5T4 => 3-phospho-hydroxypyruvate + H+ + NADH  (cytoplasm)
   Genes: I2H5T4_TETBL

65. phosphoserine transaminase (No1)
   3-phospho-hydroxypyruvate + L-glutamate + 1.225e-05 prot_I2GXA8 => 2-oxoglutarate + 3-phospho-serine  (cytoplasm)
   Genes: I2GXA8_TETBL

66. phosphoglycerate mutase (arm)
   3-phosphonato-D-glycerate(3-) => pmet_r_0893  (cytoplasm)
   Genes: I2H2L0_TETBL or I2H153_TETBL

67. phosphoglycerate mutase (No1)
   pmet_r_0893 + 5.2411e-07 prot_I2H2L0 => 2-phospho-D-glyceric acid  (cytoplasm)
   Genes: I2H2L0_TETBL

68. phosphoglycerate mutase (reversible) (arm)
   2-phospho-D-glyceric acid => pmet_r_0893_REV  (cytoplasm)
   Genes: I2H2L0_TETBL or I2H153_TETBL

69. phosphoglycerate mutase (reversible) (No1)
   5.2411e-07 prot_I2H2L0 + pmet_r_0893_REV => 3-phosphonato-D-glycerate(3-)  (cytoplasm)
   Genes: I2H2L0_TETBL

70. phosphoglycerate mutase (reversible) (No2)
   5.2411e-07 prot_I2H153 + pmet_r_0893_REV => 3-phosphonato-D-glycerate(3-)  (cytoplasm)
   Genes: I2H153_TETBL

71. phosphoglycerate mutase (No2)
   5.2411e-07 prot_I2H153 + pmet_r_0893 => 2-phospho-D-glyceric acid  (cytoplasm)
   Genes: I2H153_TETBL

Genes: I2H6D6_TETBL, I2H7C6_TETBL, I2H7Q6_TETBL, I2H4H5_TETBL, I2GXH1_TETBL, I2H3C9_TETBL, I2H2K6_TETBL, I2GVY3_TETBL, I2H579_TETBL, I2GZM1_TETBL, I2GZD7_TETBL, I2GUZ1_TETBL, I2H3G3_TETBL, I2H4B3_TETBL, I2H153_TETBL, I2H426_TETBL, I2H784_TETBL, I2H308_TETBL, I2H6V4_TETBL, I2H674_TETBL, I2H7C5_TETBL, I2H300_TETBL, I2H7R0_TETBL, I2H4X9_TETBL, I2H587_TETBL, I2H1Q1_TETBL, I2H5T4_TETBL, I2H2L0_TETBL, I2GXA8_TETBL, I2GXC8_TETBL, I2H6C2_TETBL, I2GZN5_TETBL, I2H752_TETBL, I2GX34_TETBL, I2H1N0_TETBL